1,2-propanediol degradation in Desulfopila aestuarii DSM 18488

Class: Polyol metabolism. Proteins placed by automatic annotation (unreviewed entries).

Member: phosphate propanoyltransferase (EC 2.3.1.222). Genes: SAMN02745220_04757 (A0A1M7YJJ2)
  propanoyl-CoA + phosphate = propanoyl phosphate + CoA [RHEA:28046]
